Organism: Aureobasidium melanogenum CBS 110374. Proteins placed by automatic annotation (unreviewed entries).

Sub-pathway: CTP from cytidine
Step 1 of 3: uridine/cytidine kinase (EC 2.7.1.48). Genes: M437DRAFT_41227 (A0A074W216)
  uridine + ATP = UMP + ADP + H(+) [RHEA:16825]
  cytidine + ATP = CMP + ADP + H(+) [RHEA:24674]

Pathway: CTP biosynthesis via salvage pathway (pyrimidine metabolism) in Aureobasidium melanogenum CBS 110374.
